Organism: Homo sapiens
Modification: phosphorylation
Evidence: text mining, prediction, high-throughput screens or automatic expansion of pathway diagrams; not curated as such by hand; the effect may be indirect

Proteins and sites reported downstream:
1. PTK2: Tyr397 [REACH; PMID 33420364]; Tyr925 [REACH; PMID 33420364]

Upstream protein: C1GALT1
Protein name: Glycoprotein-N-acetylgalactosamine 3-beta-galactosyltransferase 1